A KEGG organism pathway
Organism: Haliotis cracherodii (black abalone) (Eukaryotes > Animals > other Protostomes > Mollusks)
The steps and any description are KEGG's general ones. This genome's genes are matched to them by orthology.
Only part of this genome's gene assignments is listed here.

## Genes
- 139473535: 1-phosphatidylinositol-3-phosphate 5-kinase [K00921; EC 2.7.1.150]
- 139447880: N-acetylgalactosamine-6-sulfatase [K01132; EC 3.1.6.4]
- 139465363: arylsulfatase B-like [K01135; EC 3.1.6.12]
- 139473199: arylsulfatase B-like [K01135; EC 3.1.6.12]
- 139473211: arylsulfatase B-like [K01135; EC 3.1.6.12]
- 139457460: iduronate 2-sulfatase-like [K01136; EC 3.1.6.13]
- 139457464: iduronate 2-sulfatase-like [K01136; EC 3.1.6.13]
- 139457728: iduronate 2-sulfatase-like [K01136; EC 3.1.6.13]
- 139461972: iduronate 2-sulfatase-like [K01136; EC 3.1.6.13]
- 139471294: iduronate 2-sulfatase-like [K01136; EC 3.1.6.13]
- 139462021: N-acetylglucosamine-6-sulfatase-like [K01137; EC 3.1.6.14]
- 139462047: N-acetylglucosamine-6-sulfatase-like [K01137; EC 3.1.6.14]
- 139477048: plancitoxin-1-like [K01158; EC 3.1.22.1]
- 139472255: beta-glucuronidase-like [K01195; EC 3.2.1.31]
- 139473210: hyaluronoglucosaminidase [K01197; EC 3.2.1.35]
- 139464002: glucosylceramidase [K01201; EC 3.2.1.45]
- 139452756: galactocerebrosidase-like [K01202; EC 3.2.1.46]
- 139452769: galactocerebrosidase-like [K01202; EC 3.2.1.46]
- 139452775: galactocerebrosidase-like [K01202; EC 3.2.1.46]
- 139449560: alpha-N-acetylgalactosaminidase-like [K01204; EC 3.2.1.49]
- 139449798: alpha-galactosidase A-like [K01204; EC 3.2.1.49]
- 139444891: alpha-L-fucosidase-like [K01206; EC 3.2.1.51]
- 139473595: alpha-L-fucosidase-like [K01206; EC 3.2.1.51]
- 139475806: alpha-L-fucosidase-like [K01206; EC 3.2.1.51]
- 139463511: alpha-L-iduronidase-like [K01217; EC 3.2.1.76]
- 139446757: cathepsin C [K01275; EC 3.4.14.1]
- 139474376: cathepsin B-like [K01363; EC 3.4.22.1]
- 139455864: procathepsin L-like [K01365; EC 3.4.22.15]
- 139463402: cathepsin S [K01368; EC 3.4.22.27]
- 139443162: legumain [K01369; EC 3.4.22.34]
- 139471750: cathepsin F [K01373; EC 3.4.22.41]
- 139462545: cathepsin D [K01379; EC 3.4.23.5]
- 139455431: N-sulphoglucosamine sulphohydrolase-like [K01565; EC 3.10.1.1]
- 139465826: V-type H+-transporting ATPase subunit H [K02144]
- 139458298: V-type H+-transporting ATPase subunit A [K02145; EC 7.1.2.2]
- 139453984: V-type H+-transporting ATPase subunit d [K02146]
- 139453305: V-type H+-transporting ATPase subunit B [K02147]
- 139462157: V-type H+-transporting ATPase subunit C [K02148]
- 139442591: V-type H+-transporting ATPase subunit D [K02149]
- 139474309: V-type H+-transporting ATPase subunit E [K02150]
- 139465294: V-type H+-transporting ATPase subunit F [K02151]
- 139473020: V-type H+-transporting ATPase subunit G [K02152]
- 139452717: V-type H+-transporting ATPase subunit e [K02153]
- 139469898: V-type proton ATPase 116 kDa subunit a1-like isoform X1 [K02154]
- 139450745: V-type H+-transporting ATPase 16kDa proteolipid subunit [K02155]
- 139478701: V-type H+-transporting ATPase 21kDa proteolipid subunit [K03661]
- 139445602: V-type H+-transporting ATPase S1 subunit [K03662]
- 139469053: ragulator complex protein LAMTOR3 [K04370]
- 139472326: clathrin light chain B [K04645]
- 139456585: clathrin heavy chain [K04646]
- 139469601: H(+)/Cl(-) exchange transporter 7-like isoform X1 [K05016]
- 139442602: toll-like receptor 3 isoform X1 [K05401]
- 139457494: toll-like receptor 4 [K05401]
- 139465402: toll-like receptor 4 [K05401]
- 139474811: toll-like receptor 4 [K05401]
- 139459638: ATP-binding cassette, subfamily A (ABC1), member 2 [K05642]
- 139468005: ATP-binding cassette, subfamily A (ABC1), member 5 [K05648]
- 139454515: lysophospholipase III [K06129; EC 3.1.1.5]
- 139448586: lysosomal-associated membrane protein 1/2 [K06528]
- 139474985: CD164 antigen [K06546]
- 139475881: insulin-like growth factor 2 receptor [K06564]
- 139470758: serine/threonine-protein kinase mTOR [K07203; EC 2.7.11.1]
- 139467859: regulatory associated protein of mTOR [K07204]
- 139445325: Ras-related protein Rab-7A [K07897; EC 3.6.5.2]
- 139444787: ADP-ribosylation factor-like protein 8 [K07955]
- 139462437: UDP-N-acetylglucosamine-lysosomal-enzyme [K08239; EC 2.7.8.17]
- 139469248: target of rapamycin complex subunit LST8 [K08266]
- 139445792: biogenesis of lysosome-related organelles complex 1 subunit 4 [K08366]
- 139463749: syntaxin 17 [K08491]
- 139477361: synaptosomal-associated protein 29 [K08509]
- 139454054: cathepsin Z-like [K08568; EC 3.4.18.1]
- 139444770: microphthalmia-associated transcription factor [K09455]
- 139469673: N-acetylglucosamine-1-phosphate transferase, gamma subunit [K10087]
- 139441684: toll-like receptor 8 [K10170]
- 139469138: telomere length regulation protein [K11137]
- 139466819: AP-2 complex subunit alpha [K11824]
- 139470707: AP-2 complex subunit mu-1 [K11826]
- 139444101: AP-2 complex subunit sigma-1 [K11827]
- 139465314: sialin-like [K12301]
- 139471151: uncharacterized transporter slc-17.2-like [K12301]
- 139471779: uncharacterized transporter slc-17.2-like [K12301]
- 139471803: sialin-like [K12301]
- 139471992: uncharacterized transporter slc-17.2-like [K12301]
- 139452555: ectonucleoside triphosphate diphosphohydrolase 4 [K12305; EC 3.6.1.6]
- 139470776: uncharacterized protein [K12307]
- 139448850: sucrase-isomaltase, intestinal-like [K12316; EC 3.2.1.20]
- 139465620: ceroid-lipofuscinosis neuronal protein 6 [K12359]
- 139445697: ceroid-lipofuscinosis neuronal protein 8 [K12360]
- 139452280: beta-hexosaminidase subunit beta-like [K12373; EC 3.2.1.52]
- 139468409: saposin [K12382]
- 139448182: ganglioside GM2 activator-like [K12383]
- 139464465: ganglioside GM2 activator-like [K12383]
- 139478393: lysosomal-associated transmembrane protein [K12387]
- 139446013: sortilin [K12388]
- 139449967: bis(monoacylglycero)phosphate synthase CLN5-like [K12390]
- 139450871: bis(monoacylglycero)phosphate synthase CLN5-like [K12390]
- 139454060: AP-1 complex subunit gamma-1 [K12391]
- 139456492: AP-1 complex subunit beta-1 [K12392]
- 139478773: AP-1 complex subunit mu [K12393]
- 139447359: AP-1 complex subunit sigma 1/2 [K12394]
- 139480429: AP-3 complex subunit delta [K12396]
- 139460187: AP-3 complex subunit beta [K12397]
- 139461204: AP-3 complex subunit sigma [K12399]
- 139479838: AP-4 complex subunit epsilon-1 [K12400]
- 139474537: AP-4 complex subunit beta-1 [K12401]
- 139443039: AP-4 complex subunit mu-1 [K12402]
- 139441993: AP-4 complex subunit sigma-1 [K12403]
- 139468199: ADP-ribosylation factor-binding protein GGA [K12404]
- 139454480: lysosomal protective protein-like [K13289; EC 3.4.16.5]
- 139473831: two pore calcium channel protein 2 [K14077]
- 139464420: prostatic acid phosphatase-like [K14410; EC 3.1.3.2]
- 139456258: solute carrier family 15 member 4-like [K14638]
- 139478442: solute carrier family 38 (sodium-coupled neutral amino acid transporter), member 9 [K14995]
- 139447216: Ras-related GTP-binding protein A/B [K16185]
- 139475064: Ras-related GTP-binding protein C/D [K16186]
- 139467957: biogenesis of lysosome-related organelles complex 1 subunit 2 [K16750]
- 139456145: two pore calcium channel protein 1 [K16896]
- 139462573: vacuolar protein sorting-associated protein 26A/B [K18466]
- 139456314: vacuolar protein sorting-associated protein 29 [K18467]
- 139454198: vacuolar protein sorting-associated protein 35 [K18468]
- 139464985: AP-5 complex subunit beta-1 [K19022]
- 139468198: AP-5 complex subunit zeta-1 [K19025]
- 139450205: spatacsin [K19026]
- 139462100: lipopolysaccharide-induced tumor necrosis factor-alpha factor homolog [K19363]
- 139462335: lipopolysaccharide-induced tumor necrosis factor-alpha factor [K19363]
- 139458834: SNARE-associated protein Snapin [K20002]
- 139473479: oxysterol-binding protein-related protein 1/2 [K20174]
- 139475939: vacuolar protein sorting-associated protein 11 [K20179]
- 139463993: vacuolar protein sorting-associated protein 16 [K20180]
- 139462012: vacuolar protein sorting-associated protein 18 [K20181]
- 139455199: vacuolar protein sorting-associated protein 33A [K20182]
- 139442349: Vam6/Vps39-like protein vacuolar protein sorting-associated protein 39 [K20183]
- 139470247: vacuolar protein sorting-associated protein 41 [K20184]
- 139470217: biogenesis of lysosome-related organelles complex 1 subunit 1 [K20185]
- 139461093: biogenesis of lysosome-related organelles complex 1 subunit 6 [K20188]
- 139454564: dysbindin [K20189]
- 139449810: ragulator complex protein LAMTOR1 [K20397]
- 139469659: ragulator complex protein LAMTOR2 [K20398]
- 139447438: ragulator complex protein LAMTOR4 [K20399]
- 139479995: DEP domain-containing mTOR-interacting protein [K20402]
- 139471404: TELO2-interacting protein 1 [K20403]
- 139472246: oxysterol-binding protein 1 [K20456]
- 139463809: oxysterol-binding protein-related protein 3/6/7 [K20463]
- 139470073: KxDL motif-containing protein 1 [K20818]
- 139474154: BLOC-1 related complex subunit 5 [K20819]
- 139445462: BLOC-1 related complex subunit 6 [K20820]
- 139452502: BLOC-1 related complex subunit 7 [K20821]
- 139465960: BLOC-1 related complex subunit 8 [K20822]
- 139464008: uncharacterized protein [K21398]
- 139464861: natural resistance-associated macrophage protein 2-like [K21398]
- 139474482: phosphatidylinositol 3,5-bisphosphate 5-phosphatase [K22913; EC 3.1.3.-]
- 139471655: pleckstrin homology domain-containing family M member 1 [K23282]
- 139474352: osteopetrosis-associated transmembrane protein 1 (chloride channel 7 beta subunit) [K23863]
- 139479553: rabconnectin-3a [K24155]
- 139456096: protein rogdi [K24628]
- 139454305: rabconnectin-3b [K24738]
- 139475872: nuclear receptor coactivator 7 [K25442]
- 139464880: lysosomal cholesterol signaling protein [K28455]

This pathway is Lysosome - Haliotis cracherodii (black abalone).
KEGG pathway hcra04142
Class: Cellular Processes > Transport and catabolism
